A KEGG organism pathway
Organism: Hirschia baltica (Prokaryotes > Bacteria > Alphaproteobacteria > Hirschia)
Genes are placed on KEGG's reference pathway by orthology. The organism may not use every step.

## Reaction sequence 1
Step 1: L-Glutamate => L-Glutamyl 5-phosphate. ATP + L-Glutamate <=> ADP + L-Glutamyl 5-phosphate (R00239, EC 2.7.2.11). Catalysed by glutamate 5-kinase: Hbal_0165.
Step 2: L-Glutamyl 5-phosphate => L-Glutamate 5-semialdehyde. L-Glutamate 5-semialdehyde + Orthophosphate + NADP+ <=> L-Glutamyl 5-phosphate + NADPH + H+ (R03313, EC 1.2.1.41). Catalysed by glutamate-5-semialdehyde dehydrogenase: Hbal_0164.
Step 3: L-Glutamate 5-semialdehyde <=> (S)-1-Pyrroline-5-carboxylate. L-Glutamate 5-semialdehyde <=> (S)-1-Pyrroline-5-carboxylate + H2O (R03314). Non-enzymatic.
Step 4: (S)-1-Pyrroline-5-carboxylate <=> L-Proline. L-Proline + NADP+ <=> (S)-1-Pyrroline-5-carboxylate + NADPH + H+ (R01251, EC 1.5.1.2). Catalysed by pyrroline-5-carboxylate reductase: Hbal_0311, Hbal_2574.

## Reaction sequence 2
Step 1: L-Proline => (S)-1-Pyrroline-5-carboxylate. L-Proline + Quinone <=> (S)-1-Pyrroline-5-carboxylate + Hydroquinone (R01253, EC 1.5.5.2). Catalysed by RHH-type transcriptional regulator, proline utilization regulon repressor / proline dehydrogenase / delta 1-pyrroline-5-carboxylate dehydrogenase: Hbal_1625.
Step 2: (S)-1-Pyrroline-5-carboxylate <=> L-Glutamate 5-semialdehyde. L-Glutamate 5-semialdehyde <=> (S)-1-Pyrroline-5-carboxylate + H2O (R03314). Non-enzymatic.
Step 3: L-Glutamate 5-semialdehyde => L-Glutamate. L-Glutamate 5-semialdehyde + NADP+ + H2O <=> L-Glutamate + NADPH + H+ (R13148, EC 1.2.1.88). Catalysed by RHH-type transcriptional regulator, proline utilization regulon repressor / proline dehydrogenase / delta 1-pyrroline-5-carboxylate dehydrogenase: Hbal_1625.

## Reaction sequence 3 (genes listed for only part of it)
Step 1: L-Arginine => N2-Succinyl-L-arginine. Succinyl-CoA + L-Arginine <=> CoA + N2-Succinyl-L-arginine (R00832, EC 2.3.1.109). Catalysed by arginine N-succinyltransferase: Hbal_1557, Hbal_1562.
Step 2: N2-Succinyl-L-arginine => N2-Succinyl-L-ornithine. N2-Succinyl-L-arginine + 2 H2O <=> N2-Succinyl-L-ornithine + CO2 + 2 Ammonia (R04189, EC 3.5.3.23). Catalysed by succinylarginine dihydrolase: Hbal_1561.
Step 3: N2-Succinyl-L-ornithine => N-Succinyl-L-glutamate 5-semialdehyde. Reaction R04217. No gene is listed for this step.
Step 4: N-Succinyl-L-glutamate 5-semialdehyde => N-Succinyl-L-glutamate. N-Succinyl-L-glutamate 5-semialdehyde + NAD+ + H2O <=> N-Succinyl-L-glutamate + NADH + H+ (R05049, EC 1.2.1.71). Catalysed by succinylglutamic semialdehyde dehydrogenase: Hbal_1559.
Step 5: N-Succinyl-L-glutamate => L-Glutamate. Reaction R00411. No gene is listed for this step.

## Further reactions
  (S)-1-Pyrroline-5-carboxylate <=> L-Proline. L-Proline + NAD+ <=> (S)-1-Pyrroline-5-carboxylate + NADH + H+ (R01248, EC 1.5.1.2). Catalysed by pyrroline-5-carboxylate reductase: Hbal_0311, Hbal_2574.
  L-Ornithine => Putrescine. L-Ornithine <=> Putrescine + CO2 (R00670, EC 4.1.1.17). Catalysed by ornithine decarboxylase: Hbal_0825, Hbal_1471.
  4-Guanidinobutanoate <=> 4-Aminobutanoate. 4-Guanidinobutanoate + H2O <=> 4-Aminobutanoate + Urea (R01990, EC 3.5.3.7). Catalysed by guanidinobutyrase: Hbal_2725.
  Agmatine => N-Carbamoylputrescine. Agmatine + H2O <=> N-Carbamoylputrescine + Ammonia (R01416, EC 3.5.3.12). Catalysed by agmatine deiminase: Hbal_0133.
  N-Carbamoylputrescine => Putrescine. N-Carbamoylputrescine + H2O <=> Putrescine + CO2 + Ammonia (R01152, EC 3.5.1.53). Catalysed by N-carbamoylputrescine amidase: Hbal_0134.
  Putrescine => N-Acetylputrescine. Acetyl-CoA + Putrescine <=> CoA + N-Acetylputrescine (R01154, EC 2.3.1.57). Catalysed by diamine N-acetyltransferase: Hbal_2022.
  Putrescine => 4-Aminobutyraldehyde. Putrescine + Pyruvate <=> 4-Aminobutyraldehyde + L-Alanine (R08714, EC 2.6.1.113). Catalysed by putrescine---pyruvate transaminase: Hbal_2519.
  Agmatine => N1-[(S)-3-amino-3-carboxypropyl]agmatine. N1-[(S)-3-amino-3-carboxypropyl]agmatine + NADP+ + H2O <=> Agmatine + L-Aspartate 4-semialdehyde + NADPH + H+ (R13291, EC 1.5.1.55). Catalysed by carboxyaminopropylagmatine dehydrogenase: Hbal_0824.
  N1-[(S)-3-amino-3-carboxypropyl]agmatine => N1-(3-Aminopropyl)agmatine. N1-[(S)-3-amino-3-carboxypropyl]agmatine <=> N1-(3-Aminopropyl)agmatine + CO2 (R13284, EC 4.1.1.127). Catalysed by carboxyaminopropylagmatine decarboxylase: Hbal_0818.
  N-Methylhydantoin <=> N-Carbamoylsarcosine. ATP + N-Methylhydantoin + 2 H2O <=> ADP + Orthophosphate + N-Carbamoylsarcosine (R03187, EC 3.5.2.14). Catalysed by N-methylhydantoinase A: Hbal_1501; N-methylhydantoinase B: Hbal_1502.
  L-Glutamate 5-semialdehyde => L-Glutamate. L-Glutamate 5-semialdehyde + NAD+ + H2O <=> L-Glutamate + NADH + H+ (R00245, EC 1.2.1.88). Catalysed by RHH-type transcriptional regulator, proline utilization regulon repressor / proline dehydrogenase / delta 1-pyrroline-5-carboxylate dehydrogenase: Hbal_1625.
  (S)-1-Pyrroline-5-carboxylate => L-Glutamate. (S)-1-Pyrroline-5-carboxylate + NAD+ + 2 H2O <=> L-Glutamate + NADH + H+ (R00707, EC 1.2.1.88). Catalysed by RHH-type transcriptional regulator, proline utilization regulon repressor / proline dehydrogenase / delta 1-pyrroline-5-carboxylate dehydrogenase: Hbal_1625.
  L-1-Pyrroline-3-hydroxy-5-carboxylate => Hydroxyproline. Hydroxyproline + NAD+ <=> L-1-Pyrroline-3-hydroxy-5-carboxylate + NADH + H+ (R03291, EC 1.5.1.2). Catalysed by pyrroline-5-carboxylate reductase: Hbal_0311, Hbal_2574.
  L-1-Pyrroline-3-hydroxy-5-carboxylate => Hydroxyproline. Hydroxyproline + NADP+ <=> L-1-Pyrroline-3-hydroxy-5-carboxylate + NADPH + H+ (R03293, EC 1.5.1.2). Catalysed by pyrroline-5-carboxylate reductase: Hbal_0311, Hbal_2574.
  L-4-Hydroxyglutamate semialdehyde => L-erythro-4-Hydroxyglutamate. L-erythro-4-Hydroxyglutamate + NADH + H+ <=> L-4-Hydroxyglutamate semialdehyde + NAD+ + H2O (R05051, EC 1.2.1.88). Catalysed by RHH-type transcriptional regulator, proline utilization regulon repressor / proline dehydrogenase / delta 1-pyrroline-5-carboxylate dehydrogenase: Hbal_1625.
  L-erythro-4-Hydroxyglutamate => (4R)-4-Hydroxy-2-oxoglutarate. L-erythro-4-Hydroxyglutamate + 2-Oxoglutarate <=> (4R)-4-Hydroxy-2-oxoglutarate + L-Glutamate (R05052, EC 2.6.1.1). Catalysed by aspartate aminotransferase: Hbal_1093; aspartate aminotransferase: Hbal_2660.
  L-1-Pyrroline-3-hydroxy-5-carboxylate => L-erythro-4-Hydroxyglutamate. L-1-Pyrroline-3-hydroxy-5-carboxylate + NAD+ + 2 H2O <=> L-erythro-4-Hydroxyglutamate + NADH + H+ (R04444, EC 1.2.1.88). Catalysed by RHH-type transcriptional regulator, proline utilization regulon repressor / proline dehydrogenase / delta 1-pyrroline-5-carboxylate dehydrogenase: Hbal_1625.
  L-1-Pyrroline-3-hydroxy-5-carboxylate => L-erythro-4-Hydroxyglutamate. L-1-Pyrroline-3-hydroxy-5-carboxylate + NADP+ + 2 H2O <=> L-erythro-4-Hydroxyglutamate + NADPH + H+ (R04445, EC 1.2.1.88). Catalysed by RHH-type transcriptional regulator, proline utilization regulon repressor / proline dehydrogenase / delta 1-pyrroline-5-carboxylate dehydrogenase: Hbal_1625.
  Peptide => L-Proline. Peptide + H2O <=> L-Proline + Peptide (R00135, EC 3.4.11.5). Catalysed by proline iminopeptidase: Hbal_0487.

The pathway described above: Arginine and proline metabolism - Hirschia baltica
KEGG pathway hba00330
Class: Metabolism > Amino acid metabolism

## Modules complete in this genome
  Proline biosynthesis, glutamate => proline (M00015)
  Proline degradation, proline => glutamate (M00970)
